S-adenosyl-L-methionine biosynthesis in Pirellulimonas nuda

Class: Amino-acid biosynthesis. Proteins placed by automatic annotation (unreviewed entries).

Sub-pathway: S-adenosyl-L-methionine from L-methionine
Step 1 of 1: methionine adenosyltransferase (EC 2.5.1.6). Genes: metK (Pla175_12260, A0A518D8P8)
  L-methionine + ATP + H2O = S-adenosyl-L-methionine + phosphate + diphosphate [RHEA:21080]
